Fatty acid biosynthesis in Sporofaciens musculi

Class: Lipid metabolism. Proteins placed by automatic annotation (unreviewed entries).

Member: beta-ketoacyl-[acyl-carrier-protein] synthase III (EC 2.3.1.180). Genes: fabH (GN277_21325, A0A7X3SKR4)
  malonyl-[ACP] + acetyl-CoA + H(+) = 3-oxobutanoyl-[ACP] + CO2 + CoA [RHEA:12080]
Member: 3-oxoacyl-[acyl-carrier-protein] reductase (EC 1.1.1.100). Genes: fabG (GN277_21305, A0A7X3MK72)
  a (3R)-hydroxyacyl-[ACP] + NADP(+) = a 3-oxoacyl-[ACP] + NADPH + H(+) [RHEA:17397]
Member: beta-ketoacyl-[acyl-carrier-protein] synthase I (EC 2.3.1.41); beta-ketoacyl-[acyl-carrier-protein] synthase II (EC 2.3.1.179). Genes: fabF (GN277_21300, A0A7X3MJW6)
  a fatty acyl-[ACP] + malonyl-[ACP] + H(+) = a 3-oxoacyl-[ACP] + holo-[ACP] + CO2 [RHEA:22836]
  (9Z)-hexadecenoyl-[ACP] + malonyl-[ACP] + H(+) = 3-oxo-(11Z)-octadecenoyl-[ACP] + holo-[ACP] + CO2 [RHEA:55040]
Other members. Genes: acpP (GN277_21320, A0A7X3MJW4), accB (GN277_21295, A0A7X3MJY1), acpP (GN277_11260, A0A7X3SJ26)
